Archaeal ribosomal proteins in Secundilactobacillus malefermentans CBA3618

Genome GCF_008033155.1 (Bacilli); 1 of 33 orthologous groups present.

- Rpl7Ae, Ribosomal protein L7Ae (RNA K-turn-binding protein) (COG1358): FGL90_RS08895 (WP_010619720.1, 100 aa)
Not found in this genome: RPP1A (COG2058), RPL13 (COG4352), RPL14A (COG2163), RPL15A (COG1632), RPL18A (COG1727), RPL19A (COG2147), RPL20A (COG2157), RPL21A (COG2139), RPL24A (COG2075), RPL30E (COG1911), RPL31A (COG2097), Rpl32e (COG1717), RPL34A (COG2174), Rpl35A (COG2451), RPL43A (COG1997), RPL37A (COG2126), RPL39 (COG2167), RPL40A (COG1552), RPL42A (COG1631), RPS3A (COG1890), RPS4A (COG1471), RPS6A (COG2125), RPS8A (COG2007), RPS17A (COG1383), RPS19A (COG2238), RPS24A (COG2004), RPS25 (COG4901), RPS26B (COG4830), RPS27ae (COG1998), RPS27A (COG2051), RPS28A (COG2053), RPS30 (COG4919)
